MapMan bin: Solute transport > carrier-mediated transport > MFS superfamily > molybdate anion transporter (MOT2)
Species: Musa acuminata
Database: MapMan bin assignment (PLAZA 5.0)
Identifier: 24.2.2.15
Parent bin: Solute transport > carrier-mediated transport > MFS superfamily

Genes assigned to this bin (6):
Ma01_g03150, Ma01_g03450, Ma00_g03100, Ma04_g23820, Ma04_g31360, Ma09_g00850
